# Amino sugar and nucleotide sugar metabolism - Cutibacterium avidum
KEGG pathway pra00520
Organism: Cutibacterium avidum (Prokaryotes > Bacteria > Actinomycetota > Cutibacterium)
Derived from the reference map by orthology, which does not show that the pathway is active here.
Class: Metabolism > Glycan biosynthesis and metabolism

UDP-MurNAc biosynthesis, Fru-6P => UDP-MurNAc (module M00995, complete in this genome)
Step 1: D-Fructose 6-phosphate => D-Glucosamine 6-phosphate. L-Glutamine + D-Fructose 6-phosphate <=> L-Glutamate + D-Glucosamine 6-phosphate (R00768, EC 2.6.1.16). Catalysed by glutamine---fructose-6-phosphate transaminase (isomerizing): PALO_02000.
Step 2: D-Glucosamine 6-phosphate <=> alpha-D-Glucosamine 1-phosphate. alpha-D-Glucosamine 1-phosphate <=> D-Glucosamine 6-phosphate (R02060, EC 5.4.2.10). Catalysed by phosphoglucosamine mutase: PALO_01980.
Step 3: alpha-D-Glucosamine 1-phosphate => N-Acetyl-alpha-D-glucosamine 1-phosphate. Acetyl-CoA + alpha-D-Glucosamine 1-phosphate <=> CoA + N-Acetyl-alpha-D-glucosamine 1-phosphate (R05332, EC 2.3.1.157). Catalysed by bifunctional UDP-N-acetylglucosamine pyrophosphorylase / glucosamine-1-phosphate N-acetyltransferase: PALO_08130.
Step 4: N-Acetyl-alpha-D-glucosamine 1-phosphate => UDP-N-acetyl-alpha-D-glucosamine. UTP + N-Acetyl-alpha-D-glucosamine 1-phosphate <=> Diphosphate + UDP-N-acetyl-alpha-D-glucosamine (R00416, EC 2.7.7.23). Catalysed by UDP-N-acetylglucosamine/UDP-N-acetylgalactosamine diphosphorylase: PALO_06450; bifunctional UDP-N-acetylglucosamine pyrophosphorylase / glucosamine-1-phosphate N-acetyltransferase: PALO_08130.
Step 5: UDP-N-acetyl-alpha-D-glucosamine => UDP-N-acetyl-3-(1-carboxyvinyl)-D-glucosamine. Phosphoenolpyruvate + UDP-N-acetyl-alpha-D-glucosamine <=> UDP-N-acetyl-3-(1-carboxyvinyl)-D-glucosamine + Orthophosphate (R00660, EC 2.5.1.7). Catalysed by UDP-N-acetylglucosamine 1-carboxyvinyltransferase: PALO_04855.
Step 6: UDP-N-acetyl-3-(1-carboxyvinyl)-D-glucosamine => UDP-N-acetylmuramate. UDP-N-acetylmuramate + NAD+ <=> UDP-N-acetyl-3-(1-carboxyvinyl)-D-glucosamine + NADH + H+ (R03191, EC 1.3.1.98). Catalysed by UDP-N-acetylmuramate dehydrogenase: murB (PALO_01550). Alternatively: UDP-N-acetylmuramate + NADP+ <=> UDP-N-acetyl-3-(1-carboxyvinyl)-D-glucosamine + NADPH + H+ (R03192, EC 1.3.1.98). Catalysed by UDP-N-acetylmuramate dehydrogenase: murB.

UDP-Glc biosynthesis, Glc => UDP-Glc (module M00549, complete in this genome)
Step 1: alpha-D-Glucose => alpha-D-Glucose 6-phosphate. ATP + alpha-D-Glucose <=> ADP + alpha-D-Glucose 6-phosphate (R01786, EC 2.7.1.2). Catalysed by glucokinase: PALO_07210. Alternatively: Polyphosphate + alpha-D-Glucose <=> Polyphosphate + alpha-D-Glucose 6-phosphate (R02189, EC 2.7.1.63). Catalysed by polyphosphate glucokinase: PALO_00485.
Step 2: alpha-D-Glucose 6-phosphate <=> D-Glucose 1-phosphate. D-Glucose 1-phosphate <=> alpha-D-Glucose 6-phosphate (R00959, EC 5.4.2.2). Catalysed by phosphoglucomutase: PALO_05410.
Step 3: D-Glucose 1-phosphate <=> UDP-glucose. UTP + D-Glucose 1-phosphate <=> Diphosphate + UDP-glucose (R00289, EC 2.7.7.9). Catalysed by UTP--glucose-1-phosphate uridylyltransferase: PALO_08300.

GDP-Man biosynthesis, Fru-6P => GDP-Man (module M01000, complete in this genome)
Step 1: D-Fructose 6-phosphate <=> D-Mannose 6-phosphate. D-Mannose 6-phosphate <=> D-Fructose 6-phosphate (R00772, EC 5.3.1.8). Catalysed by mannose-6-phosphate isomerase: PALO_08420, PALO_10505.
Step 2: D-Mannose 6-phosphate <=> D-Mannose 1-phosphate (R01818, EC 5.4.2.8). Catalysed by phosphomannomutase: PALO_02350.
Step 3: D-Mannose 1-phosphate <=> GDP-mannose. GTP + D-Mannose 1-phosphate <=> Diphosphate + GDP-mannose (R00885, EC 2.7.7.13). Catalysed by mannose-1-phosphate guanylyltransferase: PALO_02465.

Further reactions
- N-Acetyl-alpha-D-galactosamine 1-phosphate <=> UDP-N-acetyl-D-galactosamine. UTP + N-Acetyl-alpha-D-galactosamine 1-phosphate <=> Diphosphate + UDP-N-acetyl-D-galactosamine (R10183, EC 2.7.7.83). Catalysed by UDP-N-acetylglucosamine/UDP-N-acetylgalactosamine diphosphorylase: PALO_06450.
- N-Acetylmuramic acid 6-phosphate => N-Acetylmuramate. N-Acetylmuramic acid 6-phosphate + H2O <=> N-Acetylmuramate + Orthophosphate (R11785, EC 3.1.3.105). Catalysed by N-acetyl-D-muramate 6-phosphate phosphatase: PALO_07810.
- UDP-glucose => UDP-glucuronate. UDP-glucose + H2O + 2 NAD+ <=> UDP-glucuronate + 2 NADH + 2 H+ (R00286, EC 1.1.1.22). Catalysed by UDPglucose 6-dehydrogenase: PALO_07775.
- alpha-D-Galactose => alpha-D-Galactose 1-phosphate. ATP + alpha-D-Galactose <=> ADP + alpha-D-Galactose 1-phosphate (R01092, EC 2.7.1.6). Catalysed by galactokinase: PALO_10870, PALO_11325.
- UDP-glucose <=> UDP-alpha-D-galactose (R00291, EC 5.1.3.2). Catalysed by UDP-glucose 4-epimerase: PALO_10215.
- D-Glucosamine 6-phosphate => D-Fructose 6-phosphate. D-Glucosamine 6-phosphate + H2O <=> D-Fructose 6-phosphate + Ammonia (R00765, EC 3.5.99.6). Catalysed by glucosamine-6-phosphate deaminase: nagB (PALO_08375).
- UDP-N-acetyl-alpha-D-glucosamine <=> UDP-N-acetyl-D-mannosamine (R00420, EC 5.1.3.14). Catalysed by UDP-N-acetylglucosamine 2-epimerase (non-hydrolysing): PALO_09890.
- N-Acetyl-D-mannosamine 6-phosphate <=> N-Acetyl-D-glucosamine 6-phosphate. N-Acetyl-D-glucosamine 6-phosphate <=> N-Acetyl-D-mannosamine 6-phosphate (R02087, EC 5.1.3.9). Catalysed by N-acylglucosamine-6-phosphate 2-epimerase: PALO_01010, PALO_09070.
- N-Acetyl-D-glucosamine 6-phosphate => D-Glucosamine 6-phosphate. N-Acetyl-D-glucosamine 6-phosphate + H2O <=> D-Glucosamine 6-phosphate + Acetate (R02059, EC 3.5.1.25). Catalysed by N-acetylglucosamine-6-phosphate deacetylase: PALO_08335.
- N-Acetyl-D-glucosamine => N-Acetyl-D-glucosamine 6-phosphate. Protein N(pi)-phospho-L-histidine + N-Acetyl-D-glucosamine <=> Protein histidine + N-Acetyl-D-glucosamine 6-phosphate (R05199, EC 2.7.1.193). Catalysed by sugar PTS system EIIA component: PALO_07385, PALO_09080; N-acetylglucosamine PTS system EIICBA or EIICB component: PALO_07405.
- Chitobiose => N-Acetyl-D-glucosamine. Chitobiose + H2O <=> 2 N-Acetyl-D-glucosamine (R00022, EC 3.2.1.52). Catalysed by beta-N-acetylhexosaminidase: PALO_02750; hexosaminidase: PALO_10230.
- N-Acetylmuramic acid 6-phosphate <=> N-Acetyl-D-glucosamine 6-phosphate. (R)-Lactate + N-Acetyl-D-glucosamine 6-phosphate <=> N-Acetylmuramic acid 6-phosphate + H2O (R08555, EC 4.2.1.126). Catalysed by N-acetylmuramic acid 6-phosphate etherase: PALO_05235.
- N-Acetylmuramate => N-Acetylmuramic acid 6-phosphate. N-Acetylmuramate + Protein N(pi)-phospho-L-histidine <=> N-Acetylmuramic acid 6-phosphate + Protein histidine (R08559, EC 2.7.1.192). Catalysed by sugar PTS system EIIA component: PALO_07385, PALO_09080.
- alpha-D-Glucose 6-phosphate <=> beta-D-Fructose 6-phosphate (R02740, EC 5.3.1.9). Catalysed by glucose-6-phosphate isomerase: pgi (PALO_00430).
- alpha-D-Glucose 6-phosphate <=> D-Fructose 6-phosphate (R13199, EC 5.3.1.9). Catalysed by glucose-6-phosphate isomerase: pgi.
- D-Glucose 1-phosphate <=> ADP-glucose. ATP + D-Glucose 1-phosphate <=> Diphosphate + ADP-glucose (R00948, EC 2.7.7.27). Catalysed by glucose-1-phosphate adenylyltransferase: glgC (PALO_07610).
- D-Glucose 1-phosphate => dTDP-glucose. dTTP + D-Glucose 1-phosphate <=> Diphosphate + dTDP-glucose (R02328, EC 2.7.7.24). Catalysed by glucose-1-phosphate thymidylyltransferase: PALO_09650, PALO_10865.
- Arabinan => L-Arabinose. Arabinan + H2O <=> Arabinan + L-Arabinose (R01762, EC 3.2.1.55). Catalysed by alpha-L-arabinofuranosidase: PALO_00315, PALO_10755.
- D-Fructose => D-Fructose 6-phosphate. ATP + D-Fructose <=> ADP + D-Fructose 6-phosphate (R00760, EC 2.7.1.4). Catalysed by fructokinase: PALO_10975.
- D-Glucose => alpha-D-Glucose 6-phosphate. Protein N(pi)-phospho-L-histidine + D-Glucose <=> Protein histidine + alpha-D-Glucose 6-phosphate (R02738, EC 2.7.1.199). Catalysed by sugar PTS system EIIA component: PALO_07385, PALO_09080; glucose PTS system EIICB or EIICBA component: PALO_09075.

Compounds on the reference map, across all species
UDP-glucose; D-Glucose; UDP-N-acetyl-alpha-D-glucosamine; UDP-alpha-D-galactose; D-Fructose 6-phosphate; D-Fructose; GDP-mannose; D-Glucose 1-phosphate; N-Acetyl-D-glucosamine; D-Mannose; UDP-glucuronate; D-Xylose; UDP-D-xylose; D-Glucuronate; UDP-N-acetyl-D-galactosamine; D-Arabinose; L-Arabinose; alpha-D-Glucose; D-Mannose 6-phosphate; GDP-L-fucose; D-Glucosamine; D-Galacturonate; D-Glucosamine 6-phosphate; N-Acetyl-D-glucosamine 6-phosphate; GDP-glucose; alpha-D-Galactose 1-phosphate; Chitin; ADP-glucose; CDP-glucose; UDP-D-galacturonate; D-Mannose 1-phosphate; N-Acetyl-D-mannosamine; alpha-D-Glucose 6-phosphate; Pectin; Chitosan; dTDP-glucose; UDP-L-arabinose; GDP-D-mannuronate; alpha-D-Galactose; L-Fucose; UDP-N-acetylmuramate; N-Acetyl-D-galactosamine; UDP-N-acetyl-D-mannosamine; UDP-apiose; Chitobiose; D-Galactosamine; GDP-L-galactose; 1,4-beta-D-Xylan; Arabinan; N-Acetylmuramate; L-Fucose 1-phosphate; UDP-alpha-D-galactofuranose; alpha-D-Xylose 1-phosphate; beta-L-Arabinose 1-phosphate; 1-Phospho-alpha-D-galacturonate; N-Acetyl-D-mannosamine 6-phosphate; N-Acetyl-alpha-D-glucosamine 1-phosphate; UDP-N-acetyl-3-(1-carboxyvinyl)-D-glucosamine; D-Glucuronate 1-phosphate; D-Glucosaminide; alpha-D-Glucosamine 1-phosphate; N-Acetyl-D-galactosamine 6-phosphate; D-Galactosamine 6-phosphate; UDP-6-sulfoquinovose; GDP-L-gulose; alpha-D-Arabinopyranose 1-phosphate; N-Acetylmuramic acid 6-phosphate; GDP-D-arabinopyranose; N-Acetyl-alpha-D-galactosamine 1-phosphate; UDP-L-arabinofuranose; 1,6-Anhydro-N-acetyl-beta-muramate; N-Acetylmuramic acid alpha-1-phosphate; alpha-D-Galactosamine 1-phosphate

Modules complete in this genome
- UDP-Glc biosynthesis, Glc => UDP-Glc (M00549)
- UDP-GlcNAc biosynthesis, prokaryotes, Fru-6P => UDP-GlcNAc (M00909)
- UDP-MurNAc biosynthesis, Fru-6P => UDP-MurNAc (M00995)
- GDP-Man biosynthesis, Fru-6P => GDP-Man (M01000)

Related pathways
- Glycolysis / Gluconeogenesis; Pentose and glucuronate interconversions; Fructose and mannose metabolism; Galactose metabolism; Ascorbate and aldarate metabolism; Starch and sucrose metabolism; Streptomycin biosynthesis; Polyketide sugar unit biosynthesis; Acarbose and validamycin biosynthesis; Biosynthesis of various nucleotide sugars; Peptidoglycan biosynthesis
